7,8-dihydroneopterin triphosphate biosynthesis in Lachnellula hyalina

Class: Cofactor biosynthesis. Proteins placed by automatic annotation (unreviewed entries).

Other members. Genes: gch-1 (LHYA1_G004855, A0A8H8U018)
